Organism: Planococcus massiliensis. Proteins placed by automatic annotation (unreviewed entries).

Sub-pathway: L-seryl-tRNA(Sec) from L-serine and tRNA(Sec)
Step 1 of 1: serine--tRNA ligase (EC 6.1.1.11). Genes: serS (BN1080_00065, A0A098EFX2)
  tRNA(Ser) + L-serine + ATP = L-seryl-tRNA(Ser) + AMP + diphosphate + H(+) [RHEA:12292]
  tRNA(Sec) + L-serine + ATP = L-seryl-tRNA(Sec) + AMP + diphosphate + H(+) [RHEA:42580]

Sub-pathway: selenocysteinyl-tRNA(Sec) from L-seryl-tRNA(Sec) (bacterial route)
Step 1 of 1: L-seryl-tRNA(Sec) selenium transferase (EC 2.9.1.1). Genes: selA (BN1080_00291, A0A098EJ97)
  L-seryl-tRNA(Sec) + selenophosphate + H(+) = L-selenocysteinyl-tRNA(Sec) + phosphate [RHEA:22728]

Pathway: selenocysteinyl-tRNA(Sec) biosynthesis (aminoacyl-trna biosynthesis) in Planococcus massiliensis.
